A KEGG organism pathway
Organism: Shewanella avicenniae (Prokaryotes > Bacteria > other Gammaproteobacteria > Shewanella)
The steps and any description are KEGG's general ones. This genome's genes are matched to them by orthology.
Only part of this genome's gene assignments is listed here.

Reaction sequence 1 (genes listed for only part of it):
1. D-Glyceraldehyde 3-phosphate + Pyruvate <=> 1-Deoxy-D-xylulose 5-phosphate. Pyruvate + D-Glyceraldehyde 3-phosphate <=> 1-Deoxy-D-xylulose 5-phosphate + CO2 (R05636, EC 2.2.1.7). Catalysed by 1-deoxy-D-xylulose-5-phosphate synthase: dxs (JYB87_05800).
2. 1-Deoxy-D-xylulose 5-phosphate => 2-C-Methyl-D-erythritol 4-phosphate. 2-C-Methyl-D-erythritol 4-phosphate + NADP+ <=> 1-Deoxy-D-xylulose 5-phosphate + NADPH + H+ (R05688, EC 1.1.1.267). Catalysed by 1-deoxy-D-xylulose-5-phosphate reductoisomerase: ispC (JYB87_12105).
3. 2-C-Methyl-D-erythritol 4-phosphate => 4-(Cytidine 5'-diphospho)-2-C-methyl-D-erythritol. 2-C-Methyl-D-erythritol 4-phosphate + CTP <=> 4-(Cytidine 5'-diphospho)-2-C-methyl-D-erythritol + Diphosphate (R05633, EC 2.7.7.60). Catalysed by 2-C-methyl-D-erythritol 4-phosphate cytidylyltransferase: ispD (JYB87_05905).
4. 4-(Cytidine 5'-diphospho)-2-C-methyl-D-erythritol => 2-Phospho-4-(cytidine 5'-diphospho)-2-C-methyl-D-erythritol. 4-(Cytidine 5'-diphospho)-2-C-methyl-D-erythritol + ATP <=> 2-Phospho-4-(cytidine 5'-diphospho)-2-C-methyl-D-erythritol + ADP (R05634, EC 2.7.1.148). Catalysed by 4-diphosphocytidyl-2-C-methyl-D-erythritol kinase: ispE (JYB87_05085).
5. 2-Phospho-4-(cytidine 5'-diphospho)-2-C-methyl-D-erythritol => 2-C-Methyl-D-erythritol 2,4-cyclodiphosphate. 2-Phospho-4-(cytidine 5'-diphospho)-2-C-methyl-D-erythritol <=> 2-C-Methyl-D-erythritol 2,4-cyclodiphosphate + CMP (R05637, EC 4.6.1.12). Catalysed by 2-C-methyl-D-erythritol 2,4-cyclodiphosphate synthase: ispF (JYB87_05910).
6. 2-C-Methyl-D-erythritol 2,4-cyclodiphosphate => 1-Hydroxy-2-methyl-2-butenyl 4-diphosphate. 2-C-Methyl-D-erythritol 2,4-cyclodiphosphate + 2 Reduced ferredoxin <=> 1-Hydroxy-2-methyl-2-butenyl 4-diphosphate + H2O + 2 Oxidized ferredoxin (R08689, EC 1.17.7.1). Catalysed by (E)-4-hydroxy-3-methylbut-2-enyl-diphosphate synthase: ispG (JYB87_06335). Alternatively: 1-Hydroxy-2-methyl-2-butenyl 4-diphosphate + H2O + Oxidized flavodoxin <=> 2-C-Methyl-D-erythritol 2,4-cyclodiphosphate + Reduced flavodoxin (R10859, EC 1.17.7.3). Catalysed by (E)-4-hydroxy-3-methylbut-2-enyl-diphosphate synthase: ispG.
7. 1-Hydroxy-2-methyl-2-butenyl 4-diphosphate => Isopentenyl diphosphate. 1-Hydroxy-2-methyl-2-butenyl 4-diphosphate + 2 Reduced ferredoxin + 2 H+ <=> Isopentenyl diphosphate + 2 Oxidized ferredoxin + H2O (R05884, EC 1.17.7.4). Catalysed by 4-hydroxy-3-methylbut-2-en-1-yl diphosphate reductase: ispH (JYB87_13635).
8. Isopentenyl diphosphate <=> Dimethylallyl diphosphate. Reaction R01123.

Reaction sequence 2 (genes listed for only part of it):
1. Dimethylallyl diphosphate + Isopentenyl diphosphate => Geranyl diphosphate. Dimethylallyl diphosphate + Isopentenyl diphosphate <=> Diphosphate + Geranyl diphosphate (R01658, EC 2.5.1.1). Catalysed by farnesyl diphosphate synthase: ispA (JYB87_05805).
2. Geranyl diphosphate + Isopentenyl diphosphate => trans,trans-Farnesyl diphosphate. Geranyl diphosphate + Isopentenyl diphosphate <=> Diphosphate + trans,trans-Farnesyl diphosphate (R02003, EC 2.5.1.10). Catalysed by farnesyl diphosphate synthase: ispA.
3. trans,trans-Farnesyl diphosphate + Isopentenyl diphosphate => Geranylgeranyl diphosphate. Reaction R02061.

Further reactions:
- Acetyl-CoA <=> Acetoacetyl-CoA. 2 Acetyl-CoA <=> CoA + Acetoacetyl-CoA (R00238, EC 2.3.1.9). Catalysed by acetyl-CoA C-acetyltransferase: JYB87_06855.
- trans-Anhydromevalonate 5-phosphate => Isopentenyl phosphate. trans-Anhydromevalonate 5-phosphate <=> Isopentenyl phosphate + CO2 (R12895, EC 4.1.1.126). Catalysed by flavin prenyltransferase: JYB87_15355.
- 1-Hydroxy-2-methyl-2-butenyl 4-diphosphate => Dimethylallyl diphosphate. Dimethylallyl diphosphate + 2 Oxidized ferredoxin + H2O <=> 1-Hydroxy-2-methyl-2-butenyl 4-diphosphate + 2 Reduced ferredoxin + 2 H+ (R08210, EC 1.17.7.4). Catalysed by 4-hydroxy-3-methylbut-2-en-1-yl diphosphate reductase: ispH.
- trans,trans-Farnesyl diphosphate => di-trans,poly-cis-Undecaprenyl diphosphate. trans,trans-Farnesyl diphosphate + 8 Isopentenyl diphosphate <=> di-trans,poly-cis-Undecaprenyl diphosphate + 8 Diphosphate (R06447, EC 2.5.1.31). Catalysed by undecaprenyl diphosphate synthase: JYB87_12115.
- trans,trans-Farnesyl diphosphate => all-trans-Octaprenyl diphosphate. trans,trans-Farnesyl diphosphate + 5 Isopentenyl diphosphate <=> all-trans-Octaprenyl diphosphate + 5 Diphosphate (R09248, EC 2.5.1.90). Catalysed by octaprenyl-diphosphate synthase: ispB (JYB87_14260).

Name of this pathway: Terpenoid backbone biosynthesis - Shewanella avicenniae
KEGG pathway savi00900
Class: Metabolism > Metabolism of terpenoids and polyketides
